Thiamine metabolism in Citrobacter braakii
Subsystem of Citrobacter_braakii_strain_FDAARGOS_638_strain_Not_applicable_SEED_model (emmamglass/reconstructor), a genome-scale metabolic model of Citrobacter braakii. It holds 8 reactions and 8 genes.
The model file names no subsystems; reactions are grouped by the subsystem or pathway that their identifiers have in BiGG, VMH, KEGG or MetaCyc, so a group may be only a fragment of its pathway.

1. Thiamin hydrolase (rxn01537_c0), EC 3.5.99.2
   H2O + Thiamin => H+ + Toxopyrimidine + 4-Methyl-5--2-hydroxyethyl-thiazole  (cytosol_0)
   Genes: fig|57706.84.peg.99 or fig|57706.84.peg.2734

2. ATP:4-amino-5-hydroxymethyl-2-methylpyrimidine 5-phosphotransferase (rxn02484_c0), EC 2.7.1.49
   ATP + Toxopyrimidine <=> ADP + H+ + 4-Amino-5-phosphomethyl-2-methylpyrimidine  (cytosol_0)
   Genes: fig|57706.84.peg.4548

3. ATP:4-amino-2-methyl-5-phosphomethylpyrimidine phosphotransferase (rxn03108_c0), EC 2.7.4.7
   ATP + H+ + 4-Amino-5-phosphomethyl-2-methylpyrimidine <=> ADP + 4-Amino-2-methyl-5-diphosphomethylpyrimidine  (cytosol_0)
   Genes: fig|57706.84.peg.4548

4. 2 methyl 4 amino 5 hydroxymethylpyrimidine diphosphate 4 methyl 5 2 phosphoethyl thiazole 2 methyl 4 aminopyridine 5 methenyltransferase (rxn02305_c0), EC 2.5.1.3
   4-Methyl-5--2-phosphoethyl-thiazole + 4-Amino-2-methyl-5-diphosphomethylpyrimidine <=> PPi + Thiamine phosphate  (cytosol_0)
   Genes: fig|57706.84.peg.1550

5. ATP:thiamin-phosphate phosphotransferase (rxn00438_c0), EC 2.7.4.16
   ATP + H+ + Thiamine phosphate <=> ADP + TPP  (cytosol_0)
   Genes: fig|57706.84.peg.2461

6. ATP:thiamine phosphotransferase (rxn01538_c0), EC 2.7.1.89
   ATP + Thiamin <=> ADP + H+ + Thiamine phosphate  (cytosol_0)
   Genes: fig|57706.84.peg.3284

7. ATP:4-methyl-5-(2-hydroxyethyl)-thiazole 2-phosphotransferase (rxn03075_c0), EC 2.7.1.50
   ATP + 4-Methyl-5--2-hydroxyethyl-thiazole <=> ADP + H+ + 4-Methyl-5--2-phosphoethyl-thiazole  (cytosol_0)
   Genes: fig|57706.84.peg.4549

8. 1-Deoxy-D-xylulose-5-phosphate pyruvate-lyase (carboxylating) (rxn03909_c0), EC 2.2.1.7
   Pyruvate + H+ + Glyceraldehyde3-phosphate => CO2 + 1-deoxy-D-xylulose5-phosphate  (cytosol_0)
   Genes: fig|57706.84.peg.2464

Genes: fig|57706.84.peg.1550, fig|57706.84.peg.4548, fig|57706.84.peg.99, fig|57706.84.peg.2734, fig|57706.84.peg.2464, fig|57706.84.peg.4549, fig|57706.84.peg.2461, fig|57706.84.peg.3284